Galactose metabolism - Capsella rubella (pink shepherd's-purse)
KEGG pathway crb00052
Organism: Capsella rubella (pink shepherd's-purse) (Eukaryotes > Plants > Eudicots > Mustard family)
Projected from a reference pathway through KEGG orthologs, so not all of it need apply to this organism.
Class: Metabolism > Carbohydrate metabolism

Galactose degradation, Leloir pathway, galactose => alpha-D-glucose-1P (module M00632, partly present):
Step 1: D-Galactose <=> alpha-D-Galactose (R10619, EC 5.1.3.3). Catalysed by aldose 1-epimerase: 17883403, 17885872, 17893566.
Step 2: alpha-D-Galactose => alpha-D-Galactose 1-phosphate. Reaction R01092. No gene is listed for this step.
Step 3: alpha-D-Galactose 1-phosphate + UDP-glucose <=> UDP-alpha-D-galactose + D-Glucose 1-phosphate. UDP-glucose + alpha-D-Galactose 1-phosphate <=> D-Glucose 1-phosphate + UDP-alpha-D-galactose (R00955, EC 2.7.7.12). Catalysed by UDPglucose--hexose-1-phosphate uridylyltransferase: 17883730.
Step 4: UDP-alpha-D-galactose <=> UDP-glucose. UDP-glucose <=> UDP-alpha-D-galactose (R00291, EC 5.1.3.2). Catalysed by UDP-glucose 4-epimerase: 17878233, 17883692, 17894498, 17896599, 17899721.

Further reactions:
  D-Tagatose 6-phosphate <=> D-Tagatose 1,6-bisphosphate. D-Tagatose 6-phosphate + ATP <=> D-Tagatose 1,6-bisphosphate + ADP (R03236, EC 2.7.1.11). Catalysed by 6-phosphofructokinase 1: 17876211, 17876359, 17877540, 17878303, 17878415, 17887100, 17890192.
  D-Tagatose 6-phosphate <=> D-Tagatose 1,6-bisphosphate. CTP + D-Tagatose 6-phosphate <=> CDP + D-Tagatose 1,6-bisphosphate (R03237, EC 2.7.1.11). Catalysed by 6-phosphofructokinase 1: 17876211, 17876359, 17877540, 17878303, 17878415, 17887100, 17890192.
  D-Tagatose 6-phosphate <=> D-Tagatose 1,6-bisphosphate. UTP + D-Tagatose 6-phosphate <=> UDP + D-Tagatose 1,6-bisphosphate (R03238, EC 2.7.1.11). Catalysed by 6-phosphofructokinase 1: 17876211, 17876359, 17877540, 17878303, 17878415, 17887100, 17890192.
  D-Tagatose 6-phosphate <=> D-Tagatose 1,6-bisphosphate. ITP + D-Tagatose 6-phosphate <=> IDP + D-Tagatose 1,6-bisphosphate (R03239, EC 2.7.1.11). Catalysed by 6-phosphofructokinase 1: 17876211, 17876359, 17877540, 17878303, 17878415, 17887100, 17890192.
  alpha-D-Galactose 1-phosphate <=> UDP-alpha-D-galactose. UTP + alpha-D-Galactose 1-phosphate <=> Diphosphate + UDP-alpha-D-galactose (R00502, EC 2.7.7.64). Catalysed by UDP-sugar pyrophosphorylase: 17875462.
  Lactose => alpha-D-Glucose + D-Galactose. Lactose + H2O <=> alpha-D-Glucose + D-Galactose (R01678, EC 3.2.1.23). Catalysed by beta-galactosidase: 17887132; beta-galactosidase: 17894935.
  alpha-D-Glucose <=> alpha-D-Glucose 6-phosphate. ATP + alpha-D-Glucose <=> ADP + alpha-D-Glucose 6-phosphate (R01786, EC 2.7.1.1). Catalysed by hexokinase: 17880070, 17880873, 17891119, 17891428, 17897056, 17899502.
  Galactan => D-Galactose. Galactan + H2O <=> D-Galactose + Galactan (R01105, EC 3.2.1.23). Catalysed by beta-galactosidase: 17887132.
  UDP-alpha-D-galactose => alpha-D-Galactosyl-(1->3)-1D-myo-inositol. UDP-alpha-D-galactose + myo-Inositol <=> UDP + alpha-D-Galactosyl-(1->3)-1D-myo-inositol (R01192, EC 2.4.1.123). Catalysed by inositol 3-alpha-galactosyltransferase: 17879839, 17880926, 17890289, 17894069, 17895215, 17895347, 17897756.
  alpha-D-Galactosyl-(1->3)-1D-myo-inositol <=> D-Galactose + myo-Inositol. alpha-D-Galactosyl-(1->3)-1D-myo-inositol + H2O <=> myo-Inositol + D-Galactose (R01194, EC 3.2.1.22). Catalysed by alpha-galactosidase: 17881987, 17884048, 17885543.
  Sucrose + alpha-D-Galactosyl-(1->3)-1D-myo-inositol => Raffinose. alpha-D-Galactosyl-(1->3)-1D-myo-inositol + Sucrose <=> myo-Inositol + Raffinose (R02411, EC 2.4.1.82). Catalysed by raffinose synthase: 17880601, 17883435, 17887053, 17899746.
  Raffinose => Sucrose. Raffinose + H2O <=> D-Galactose + Sucrose (R01103, EC 3.2.1.22). Catalysed by alpha-galactosidase: 17881987, 17884048, 17885543.
  Sucrose => D-Glucose + D-Fructose. Sucrose + H2O <=> D-Fructose + D-Glucose (R00801, EC 3.2.1.20, 3.2.1.26). Catalysed by alpha-glucosidase: 17881244; beta-fructofuranosidase: 17882417, 17884803, 17889112, 17891077, 17893479, 17894165, 17896404, 17897718, 17898745; beta-fructofuranosidase: 17880969, 17881185, 17882101, 17892034, 17893542, 17896565, 17896578, 17897606, 17898111.
  Raffinose => Melibiose. Raffinose + H2O <=> Melibiose + D-Fructose (R02410, EC 3.2.1.26). Catalysed by beta-fructofuranosidase: 17882417, 17884803, 17889112, 17891077, 17893479, 17894165, 17896404, 17897718, 17898745; beta-fructofuranosidase: 17880969, 17881185, 17882101, 17892034, 17893542, 17896565, 17896578, 17897606, 17898111.
  Melibiose => D-Galactose + D-Glucose. Melibiose + H2O <=> D-Galactose + D-Glucose (R01101, EC 3.2.1.22). Catalysed by alpha-galactosidase: 17881987, 17884048, 17885543.
  Raffinose => Stachyose. alpha-D-Galactosyl-(1->3)-1D-myo-inositol + Raffinose <=> myo-Inositol + Stachyose (R03418, EC 2.4.1.67). Catalysed by stachyose synthetase: 17884149.
  Stachyose => D-Galactose + Raffinose. Stachyose + H2O <=> Raffinose + D-Galactose (R03634, EC 3.2.1.22). Catalysed by alpha-galactosidase: 17881987, 17884048, 17885543.
  Stachyose => D-Gal alpha 1->6D-Gal alpha 1->6D-Glucose. Stachyose + H2O <=> D-Gal alpha 1->6D-Gal alpha 1->6D-Glucose + D-Fructose (R03635, EC 3.2.1.26). Catalysed by beta-fructofuranosidase: 17882417, 17884803, 17889112, 17891077, 17893479, 17894165, 17896404, 17897718, 17898745; beta-fructofuranosidase: 17880969, 17881185, 17882101, 17892034, 17893542, 17896565, 17896578, 17897606, 17898111.
  D-Gal alpha 1->6D-Gal alpha 1->6D-Glucose => Melibiose + D-Galactose. D-Gal alpha 1->6D-Gal alpha 1->6D-Glucose + H2O <=> D-Galactose + Melibiose (R05549, EC 3.2.1.22). Catalysed by alpha-galactosidase: 17881987, 17884048, 17885543.
  D-Glucose 1-phosphate <=> UDP-glucose. UTP + D-Glucose 1-phosphate <=> Diphosphate + UDP-glucose (R00289, EC 2.7.7.64, 2.7.7.9). Catalysed by UTP--glucose-1-phosphate uridylyltransferase: 17881906, 17892200; UDP-sugar pyrophosphorylase: 17875462.
  D-Glucose 1-phosphate <=> alpha-D-Glucose 6-phosphate (R00959, EC 5.4.2.2). Catalysed by phosphoglucomutase: 17875171, 17895909, 17900361.
  3-beta-D-Galactosyl-sn-glycerol <=> Glycerol + D-Galactose. 3-beta-D-Galactosyl-sn-glycerol + H2O <=> D-Galactose + Glycerol (R01104, EC 3.2.1.22). Catalysed by alpha-galactosidase: 17881987, 17884048, 17885543.
  Epimelibiose <=> D-Mannose + D-Galactose. Epimelibiose + H2O <=> D-Mannose + D-Galactose (R01329, EC 3.2.1.22). Catalysed by alpha-galactosidase: 17881987, 17884048, 17885543.
  Melibiitol <=> D-Sorbitol + D-Galactose. Melibiitol + H2O <=> D-Sorbitol + D-Galactose (R02926, EC 3.2.1.22). Catalysed by alpha-galactosidase: 17881987, 17884048, 17885543.
